superpathway of pyrimidine deoxyribonucleoside salvage

Organism: Mimulus guttatus
Source: MguttatusCyc enzyme list, placed on PMN pathways by enzyme name (computationally predicted pathway/genome database)

Reaction steps:
[pyrimidine deoxyribonucleosides salvage]
1. H+ + H2O + 2'-deoxycytidine => 2'-deoxyuridine + ammonium (EC 3.5.4.5; CYTIDEAM-RXN)
   enzyme: deoxycytidine deaminase, encoded by Migut.J00599, Migut.H01162, Migut.H01158
2. 2'-deoxyuridine + ATP => H+ + dUMP + ADP (EC 2.7.1.145, 2.7.1.21; DURIDKI-RXN)
   no enzyme is linked to this step in the database
3. a 5,10-methylenetetrahydrofolate + dUMP => dTMP + a 7,8-dihydrofolate (EC 2.1.1.45; THYMIDYLATESYN-RXN)
   enzyme: thymidylate synthase, encoded by Migut.N00482
4. thymidine + ATP => H+ + dTMP + ADP (EC 2.7.1.145, 2.7.1.21; THYKI-RXN)
   enzyme: thymidine kinase, encoded by Migut.M00022, Migut.M01418, Migut.F00130
5. 2'-deoxycytidine + a nucleoside triphosphate => dCMP + a nucleoside diphosphate + H+ (EC 2.7.1.74; DEOXYCYTIDINE-KINASE-RXN)
   enzyme: 2'-deoxycytidine kinase, encoded by Migut.O00683, Migut.N03362, Migut.C01288
   follows step 1
[pyrimidine deoxyribonucleotide phosphorylation]
6. ATP + dCMP => ADP + dCDP (EC 2.7.4.25, 2.7.4.14, 2.7.4.13; RXN-7913)
   enzyme: dCMP kinase, encoded by Migut.B01476
7. ATP + dCDP => ADP + dCTP (EC 2.7.4.6; DCDPKIN-RXN)
   no enzyme is linked to this step in the database
8. ATP + dTMP => ADP + dTDP (EC 2.7.4.12, 2.7.4.13, 2.7.4.9; DTMPKI-RXN)
   enzyme: dTMP kinase, encoded by Migut.K01441, Migut.N00020
9. ATP + dTDP => ADP + dTTP (EC 2.7.4.6; DTDPKIN-RXN)
   no enzyme is linked to this step in the database

Genes (13): Migut.J00599, Migut.H01162, Migut.H01158, Migut.N00482, Migut.M00022, Migut.M01418, Migut.F00130, Migut.O00683, Migut.N03362, Migut.C01288, Migut.B01476, Migut.K01441, Migut.N00020

Identifier: PWY-7200
Pathway class: Pyrimidine Nucleotide Salvage
Sub-pathways: pyrimidine deoxyribonucleosides salvage; pyrimidine deoxyribonucleotide phosphorylation
Evidence in the reference record: computational

Summary (from the reference record of this pathway):
General Background Deoxyribonucleotides are synthesised de novo at the diphosphate level through reduction of the 2’-hydroxyl group of the corresponding ribonucleotides (see pyrimidine deoxyribonucleotides de novo biosynthesis I). This reduction is mediated by the key enzyme ribonucleoside-diphosphate reductase. The de novo synthesis of ribonucleotides is very expensive, and organisms have adapted to salvage potential precursors from their environment. Since nucleotides can not be imported into the cell due to the negative charge of the phosphate groups, salvage is limited to free bases and nucleosides. Salvage is very important for many types of organisms and cells. It has been shown that in quiescent or terminally differentiated mammalian cells, resting in the G0 phase, ribonucleotide reductase is not produced due to a block during transcription and the cells rely on salvage for deoxyribonucleotides for DNA repair [PMID 3044582, 1696835]. Similarly, the salvage pathway is the sole provider of deoxyribonucleotides to be used in DNA repair or mitochondrial DNA replication in G1 cells. Studies with the plant Arabidopsis thaliana showed that uracil salvage is necessary for early development [PMID 19563437] and that uridine salvage plays a crucial role in photoassimilate allocation and partioning [PMID 21828290]. The deoxyribonucleosides enter through the cell membrane by facilitated diffusion via a low affinity, high capacity, non-concentrative nucleoside carrier protein with a wide specificity, possessed by almost all animal cells [PMID 3048401]. The next step in the salvage pathway is the phosphorylation of the nucleosides to monophosphates. Once phosphorylation occurs, the nucleotides are trapped intracellularly due to their negative charge. About This Pathway Deoxyribonucleoside kinases salvage deoxyribonucleosides by phosphorylating them at the 5' position. The key enzymes in the salvage of pyrimidine deoxyribonucleosides are thymidine kinase (EC 2.7.1.21), (which also phosphorylates deoxyuridine) and deoxycytidine kinase (EC 2.7.1.74). This salvage pathway is well characterized in bacteria [PMID 402352], mammals [PMID 7494863], and plants [PMID 22897443]. Mammalian cells contain both of these kinases. In humans deoxycytidine kinase is encoded by the DCK gene, while two isozymes, encoded by TK1 and TK2, catalyze thymidine kinase activity [PMID 6281270, 8380161]. Arabidopsis thaliana posseses two thymidine kinase genes (TK1a and TK1b), and a broad substrate range deoxynucleoside kinase encoded by a single DNK gene that can phosphorylate both 2'-deoxyuridine and 2'-deoxycytidine [PMID 22897443]. Most eubacteria also employ this salvage pathway. However, some organisms, including Escherichia coli and Salmonella enterica enterica serovar Typhi, lack the enzyme that phosphorylates deoxycytidine. The yeast Saccharomyces cerevisiae does not have any deoxyribonucleoside kinases, and thus does not possess this pathway. In addition to these two kinases, the pathway also shows how 2'-deoxycytidine can be salvaged for the synthesis of deoxythymidine nucleotides. This is enabled by deamination to 2'-deoxyuridine, followed by phosphorylation by thymidine kinase to form dUMP. The latter can be converted directly to dTMP by the action of thymidylate synthase (EC 2.1.1.45). Once formed, the monophosphates are phosphorylated further to form the triphosphates that are required for DNA synthesis. dTMP is phosphorylated to the diphosphate form by a specific dTMP kinase (EC 2.7.4.9), while dCMP is phosphorylated in eukaryotes by the bifunctional UMP/CMP kinase (EC 2.7.4.14) and in prokaryotes by a dedicated (d)CMP kinase (EC 2.7.4.25). Both diphosphates, dUDP and dCDP, are phosphorylated to the triphosphate forms by the broad-substrate range nucleoside-diphosphate kinase (EC 2.7.4.6).
